Tyrosine metabolism in Salinibacter ruber DSM 13855 DSM 13855 M31
Subsystem of EMBL GEMs Salinibacter ruber DSM 13855 DSM 13855 M31, a genome-scale metabolic model of Salinibacter ruber DSM 13855 DSM 13855 M31. It holds 5 reactions and 3 genes.
The model file names no subsystems; reactions are grouped by the subsystem or pathway that their identifiers have in BiGG, VMH, KEGG or MetaCyc, so a group may be only a fragment of its pathway.

reaction | equation | compartment | EC | gene rule | PMID
34HPPOR: 4 Hydroxyphenylpyruvateoxygen oxidoreductase | 3-(4-Hydroxyphenyl)pyruvate + O2 -> CO2 + Homogentisate | cytosol | 1.13.11.27 | YP_445494.1 | -
HGNTOR: Homogentisateoxygen 1 2 oxidoreductase  decyclizing | O2 + Homogentisate -> H+ + 4 Maleylacetoacetate | cytosol | 1.13.11.5 | - | -
MACACI: Maleylacetoacetate isomerase | 4 Maleylacetoacetate -> 4 Fumarylacetoacetate | cytosol | 5.2.1.2 | - | -
FUMAC: Fumarylacetoacetase | H2O + 4 Fumarylacetoacetate -> Acetoacetate + Fumarate + H+ | cytosol | 3.7.1.2 | YP_446460.1 | -
HHDDI: 2-hydroxyhepta-2,4-diene-1,7-dioate isomerase | 2-Hydroxyhepta-2-4-dienedioate <-> 2-Oxohept-3-ene-1,7-dioate | cytosol | - | YP_445545.1 | -